Riboflavin metabolism in Helicobacter suis HS1
Subsystem of EMBL GEMs Helicobacter suis HS1, a genome-scale metabolic model of Helicobacter suis HS1. It holds 3 reactions and 3 genes.
The model file names no subsystems; reactions are grouped by the subsystem or pathway that their identifiers have in BiGG, VMH, KEGG or MetaCyc, so a group may be only a fragment of its pathway.

reaction | equation | compartment | EC | gene rule | PMID
ACP1 FMN | FMN + H2O → Phosphate + Riboflavin | cytosol | 3.1.3.2 | WP_006563966.1 | -
GTP cyclohydrolase II | GTP + 3 H2O → Formate + 2 H+ + Diphosphate + 2 5 Diamino 6 hydroxy 4 5 phosphoribosylamino pyrimidine | cytosol | - | ribA [WP_006564136_1] | -
Diaminohydroxyphosphoribosylaminopyrimidine deaminase | H+ + H2O + 2 5 Diamino 6 hydroxy 4 5 phosphoribosylamino pyrimidine → 5-Amino-6-(5'-phosphoribosylamino)uracil + Ammonium | cytosol | - | WP_006564350.1 | -

Genes: WP_006563966.1, WP_006564350.1, ribA